One subsystem of Gut microbiome atlas model msp_0442, a genome-scale metabolic model of unclassified Flavonifractor (metagenomic species pangenome msp_0442): 5 reactions.
The model file names no subsystems; reactions are grouped by the subsystem or pathway that their identifiers have in BiGG, VMH, KEGG or MetaCyc, so a group may be only a fragment of its pathway.

1. ATP:pyridoxal 5'-phosphotransferase, EC 2.7.1.35
   ATP + Pyridoxal -> ADP + Pyridoxal phosphate  (cytosol)

2. ATP:pyridoxal 5'-phosphotransferase, EC 2.7.1.35
   ATP + Pyridoxol -> ADP + Pyridoxine phosphate  (cytosol)

3. ATP:pyridoxal 5'-phosphotransferase, EC 2.7.1.35
   ATP + PM -> ADP + Pyridoxamine phosphate  (cytosol)

4. O-Phospho-4-hydroxy-L-threonine:2-oxoglutarate aminotransferase, EC 2.6.1.52
   2-Oxoglutarate + 4-(Phosphonooxy)-threonine <-> L-Glutamate + 2-Oxo-3-hydroxy-4-phosphobutanoate  (cytosol)

5. O-Phospho-4-hydroxy-L-threonine phospho-lyase (adding water), EC 4.2.3.1
   H2O + 4-(Phosphonooxy)-threonine -> Phosphate + H+ + 4-Hydroxy-L-threonine  (cytosol)

Subsystem: Vitamin B6 metabolism